A KEGG organism pathway
Organism: Desulfosporosinus orientis (Prokaryotes > Bacteria > Clostridia > Desulfosporosinus)
The steps and any description are KEGG's general ones. This genome's genes are matched to them by orthology.

## Reactions
- D-Glucose 1-phosphate => dTDP-glucose. dTTP + D-Glucose 1-phosphate <=> Diphosphate + dTDP-glucose (R02328, EC 2.7.7.24). Catalysed by glucose-1-phosphate thymidylyltransferase: Desor_5124, Desor_5129.
- dTDP-glucose => dTDP-4-oxo-6-deoxy-D-glucose. dTDP-glucose <=> dTDP-4-oxo-6-deoxy-D-glucose + H2O (R06513, EC 4.2.1.46). Catalysed by dTDP-glucose 4,6-dehydratase: Desor_5123, Desor_5128, Desor_0358.

This pathway is Acarbose and validamycin biosynthesis - Desulfosporosinus orientis.
KEGG pathway dor00525
Class: Metabolism > Biosynthesis of other secondary metabolites
